Organism: Vallicoccus soli. Proteins placed by automatic annotation (unreviewed entries).

Member: enoyl-[acyl-carrier-protein] reductase (NADH) (EC 1.3.1.9). Genes: fabI (D5H78_15780, A0A3A3ZF88)
  a 2,3-saturated acyl-[ACP] + NAD(+) = a (2E)-enoyl-[ACP] + NADH + H(+) [RHEA:10240]

Pathway: mycolic acid biosynthesis (lipid metabolism) in Vallicoccus soli.
